Protein neddylation in Pogona vitticeps

Class: Protein modification. Proteins placed by automatic annotation (unreviewed entries).

Other members. Genes: UBA3 (A0A6J0UB93), NAE1 (A0A6J0VB29)
